S phase

Organism: Citrus clementina
Source: Plant Reactome R-CCL-9675781; GO: mitotic S phase (GO:0000084)

Inferred computationally, by protein orthology, from the curated rice pathway; names of forms and residue numbers follow that pathway's proteins.

Part of: Mitosis
Contains the pathways:
- Synthesis of DNA

Participating genes (sub-pathways included) (31): CICLE_v10012767mg, CICLE_v100185212mg, LOC18031212, LOC18034088, LOC18034274, LOC18034496, LOC18034745, LOC18034907, LOC18035495, LOC18036843, LOC18036962, LOC18037255, LOC18038295, LOC18039883, LOC18040255, LOC18041330, LOC18041718, LOC18043624, LOC18044286, LOC18045567, LOC18045671, LOC18046054, LOC18046266, LOC18046270, LOC18046393, LOC18047466, LOC18047527, LOC18051321, LOC18053282, LOC18053943, LOC18054306